Organism: Exophiala mesophila. Proteins placed by automatic annotation (unreviewed entries).

Sub-pathway: L-histidine from 5-phospho-alpha-D-ribose 1-diphosphate
Step 1 of 9: ATP phosphoribosyltransferase (EC 2.4.2.17). Genes: PV10_03016 (A0A0D1ZN13)
  1-(5-phospho-beta-D-ribosyl)-ATP + diphosphate = 5-phospho-alpha-D-ribose 1-diphosphate + ATP [RHEA:18473]
Step 3 of 9: phosphoribosyl-AMP cyclohydrolase (EC 3.5.4.19); phosphoribosyl-ATP diphosphatase (EC 3.6.1.31); histidinol dehydrogenase (EC 1.1.1.23). Genes: PV10_03461 (A0A0D1Y585)
  1-(5-phospho-beta-D-ribosyl)-5'-AMP + H2O = 1-(5-phospho-beta-D-ribosyl)-5-[(5-phospho-beta-D-ribosylamino)methylideneamino]imidazole-4-carboxamide [RHEA:20049]
  1-(5-phospho-beta-D-ribosyl)-ATP + H2O = 1-(5-phospho-beta-D-ribosyl)-5'-AMP + diphosphate + H(+) [RHEA:22828]
  L-histidinol + 2 NAD(+) + H2O = L-histidine + 2 NADH + 3 H(+) [RHEA:20641]
Step 4 of 9: 1-(5-phosphoribosyl)-5-[(5-phosphoribosylamino)methylideneamino]imidazole-4-carboxamide isomerase (EC 5.3.1.16). Genes: PV10_05708 (A0A0D1Z8U0)
  1-(5-phospho-beta-D-ribosyl)-5-[(5-phospho-beta-D-ribosylamino)methylideneamino]imidazole-4-carboxamide = 5-[(5-phospho-1-deoxy-D-ribulos-1-ylimino)methylamino]-1-(5-phospho-beta-D-ribosyl)imidazole-4-carboxamide [RHEA:15469]
Step 5 of 9: imidazole glycerol-phosphate synthase (EC 4.3.2.10); glutaminase (EC 3.5.1.2). Genes: PV10_07894 (A0A0D1Z9B3)
  5-[(5-phospho-1-deoxy-D-ribulos-1-ylimino)methylamino]-1-(5-phospho-beta-D-ribosyl)imidazole-4-carboxamide + L-glutamine = D-erythro-1-(imidazol-4-yl)glycerol 3-phosphate + 5-amino-1-(5-phospho-beta-D-ribosyl)imidazole-4-carboxamide + L-glutamate + H(+) [RHEA:24793]
  L-glutamine + H2O = L-glutamate + NH4(+) [RHEA:15889]
Step 6 of 9: imidazoleglycerol-phosphate dehydratase (EC 4.2.1.19). Genes: PV10_05635 (A0A0D1WPU7)
  D-erythro-1-(imidazol-4-yl)glycerol 3-phosphate = 3-(imidazol-4-yl)-2-oxopropyl phosphate + H2O [RHEA:11040]
Step 8 of 9: histidinol-phosphatase (EC 3.1.3.15). Genes: PV10_07074 (A0A0D1Z719)
  L-histidinol phosphate + H2O = L-histidinol + phosphate [RHEA:14465]

Pathway: L-histidine biosynthesis (amino-acid biosynthesis) in Exophiala mesophila.
